Organism: Cotesia chilonis. Proteins placed by automatic annotation (unreviewed entries).

Other members. Genes: A0A411G7B2

Pathway: GMP biosynthesis (purine metabolism) in Cotesia chilonis.
